Protein modification > glycosylation > N-linked glycosylation > DPMS dolichol-phosphate-mannose synthase complex
Carpinus fangiana, MapMan bin assignment (PLAZA 5.0)

Identifier: 18.1.1.2
Parent bin: Protein modification > glycosylation > N-linked glycosylation
Child terms with annotated genes: Protein modification > glycosylation > N-linked glycosylation > DPMS dolichol-phosphate-mannose synthase complex > catalytic component DPMS1 (3)

Protein modification > glycosylation > N-linked glycosylation > DPMS dolichol-phosphate-mannose synthase complex > catalytic component DPMS1 (3):
Cfa000095 Cfa014082 Cfa026140
